Glycolysis / Gluconeogenesis - Kluyvera ascorbata
KEGG pathway kas00010
Organism: Kluyvera ascorbata (Prokaryotes > Bacteria > Enterobacteria > Kluyvera)
Projected from a reference pathway through KEGG orthologs, so not all of it need apply to this organism.
Class: Metabolism > Carbohydrate metabolism

Glycolysis (Embden-Meyerhof pathway), glucose => pyruvate (module M00001, complete in this genome):
Step 1: alpha-D-Glucose => alpha-D-Glucose 6-phosphate. ATP + alpha-D-Glucose <=> ADP + alpha-D-Glucose 6-phosphate (R01786, EC 2.7.1.2). Catalysed by glucokinase: glk (KATP_12540).
Step 2: alpha-D-Glucose 6-phosphate <=> D-Fructose 6-phosphate (R13199, EC 5.3.1.9). Catalysed by glucose-6-phosphate isomerase: pgi (KATP_42470).
Step 3: D-Fructose 6-phosphate => D-Fructose 1,6-bisphosphate. ATP + D-Fructose 6-phosphate <=> ADP + D-Fructose 1,6-bisphosphate (R00756, EC 2.7.1.11). Catalysed by 6-phosphofructokinase 1: pfkA (KATP_44340); 6-phosphofructokinase 2: pfkB (KATP_19620).
Step 4: D-Fructose 1,6-bisphosphate <=> Glycerone phosphate + D-Glyceraldehyde 3-phosphate (R01068, EC 4.1.2.13). Catalysed by fructose-bisphosphate aldolase, class II: KATP_07750; fructose-bisphosphate aldolase, class I: fbaB (KATP_15520).
Step 5: Glycerone phosphate <=> D-Glyceraldehyde 3-phosphate. D-Glyceraldehyde 3-phosphate <=> Glycerone phosphate (R01015, EC 5.3.1.1). Catalysed by triosephosphate isomerase (TIM): tpiA (KATP_01070).
Step 6: D-Glyceraldehyde 3-phosphate <=> 3-Phospho-D-glyceroyl phosphate. D-Glyceraldehyde 3-phosphate + Orthophosphate + NAD+ <=> 3-Phospho-D-glyceroyl phosphate + NADH + H+ (R01061, EC 1.2.1.12). Catalysed by glyceraldehyde 3-phosphate dehydrogenase (phosphorylating): KATP_18140, KATP_20390, gapA (KATP_26850).
Step 7: 3-Phospho-D-glyceroyl phosphate <=> 3-Phospho-D-glycerate. ATP + 3-Phospho-D-glycerate <=> ADP + 3-Phospho-D-glyceroyl phosphate (R01512, EC 2.7.2.3). Catalysed by phosphoglycerate kinase: pgk (KATP_07740).
Step 8: 3-Phospho-D-glycerate <=> 2-Phospho-D-glycerate. 2-Phospho-D-glycerate <=> 3-Phospho-D-glycerate (R01518, EC 5.4.2.11, 5.4.2.12). Catalysed by 2,3-bisphosphoglycerate-dependent phosphoglycerate mutase: gpmA (KATP_31520); 2,3-bisphosphoglycerate-independent phosphoglycerate mutase: gpmI (KATP_01480); 2,3-bisphosphoglycerate-dependent phosphoglycerate mutase: KATP_38860.
Step 9: 2-Phospho-D-glycerate <=> Phosphoenolpyruvate. 2-Phospho-D-glycerate <=> Phosphoenolpyruvate + H2O (R00658, EC 4.2.1.11). Catalysed by enolase 1/2/3: eno (KATP_09250).
Step 10: Phosphoenolpyruvate => Pyruvate. ATP + Pyruvate <=> ADP + Phosphoenolpyruvate (R00200, EC 2.7.1.40). Catalysed by pyruvate kinase: KATP_17650, KATP_20030.

Gluconeogenesis, oxaloacetate => fructose-6P (module M00003, complete in this genome):
Step 1: Oxaloacetate => Phosphoenolpyruvate. ATP + Oxaloacetate <=> ADP + Phosphoenolpyruvate + CO2 (R00341, EC 4.1.1.49). Catalysed by phosphoenolpyruvate carboxykinase (ATP): pckA (KATP_03340).
Step 2: Phosphoenolpyruvate <=> 2-Phospho-D-glycerate. Reaction R00658 (eno), as in step 9 of module M00001.
Step 3: 2-Phospho-D-glycerate <=> 3-Phospho-D-glycerate. Reaction R01518 (gpmA, gpmI, KATP_38860), as in step 8 of module M00001.
Step 4: 3-Phospho-D-glycerate <=> 3-Phospho-D-glyceroyl phosphate. Reaction R01512 (pgk), as in step 7 of module M00001.
Step 5: 3-Phospho-D-glyceroyl phosphate <=> D-Glyceraldehyde 3-phosphate. Reaction R01061 (KATP_18140, KATP_20390, gapA), as in step 6 of module M00001.
Step 6: D-Glyceraldehyde 3-phosphate <=> Glycerone phosphate. Reaction R01015 (tpiA), as in step 5 of module M00001.
Step 7: Glycerone phosphate + D-Glyceraldehyde 3-phosphate <=> D-Fructose 1,6-bisphosphate. Reaction R01068 (KATP_07750, fbaB), as in step 4 of module M00001.
Step 8: D-Fructose 1,6-bisphosphate => D-Fructose 6-phosphate. D-Fructose 1,6-bisphosphate + H2O <=> D-Fructose 6-phosphate + Orthophosphate (R00762, EC 3.1.3.11). Catalysed by fructose-1,6-bisphosphatase II: glpX (KATP_01110); fructose-1,6-bisphosphatase I: fbp (KATP_40460).

Pyruvate oxidation, pyruvate => acetyl-CoA (module M00307, complete in this genome):
Step 1: Pyruvate + Thiamin diphosphate => 2-(alpha-Hydroxyethyl)thiamine diphosphate. Pyruvate + Thiamin diphosphate <=> 2-(alpha-Hydroxyethyl)thiamine diphosphate + CO2 (R00014, EC 1.2.4.1). Catalysed by pyruvate dehydrogenase E1 component: aceE (KATP_37620).
Step 2: 2-(alpha-Hydroxyethyl)thiamine diphosphate + Enzyme N6-(lipoyl)lysine <=> [Dihydrolipoyllysine-residue acetyltransferase] S-acetyldihydrolipoyllysine + Thiamin diphosphate (R03270, EC 1.2.4.1). Catalysed by pyruvate dehydrogenase E1 component: aceE.
Step 3: [Dihydrolipoyllysine-residue acetyltransferase] S-acetyldihydrolipoyllysine <=> Acetyl-CoA + Enzyme N6-(dihydrolipoyl)lysine. Acetyl-CoA + Enzyme N6-(dihydrolipoyl)lysine <=> CoA + [Dihydrolipoyllysine-residue acetyltransferase] S-acetyldihydrolipoyllysine (R02569, EC 2.3.1.12). Catalysed by pyruvate dehydrogenase E2 component (dihydrolipoyllysine-residue acetyltransferase): aceF (KATP_37610).
- Alternative to steps 1-3: Pyruvate => Acetyl-CoA. Pyruvate + CoA + NAD+ <=> Acetyl-CoA + CO2 + NADH + H+ (R00209, EC 1.2.1.104). Catalysed by pyruvate dehydrogenase E1 component: aceE; dihydrolipoyl dehydrogenase: lpdA (KATP_37600); pyruvate dehydrogenase E2 component (dihydrolipoyllysine-residue acetyltransferase): aceF. Alternatively: 2 Reduced ferredoxin + Acetyl-CoA + CO2 + 2 H+ <=> 2 Oxidized ferredoxin + Pyruvate + CoA (R01196, EC 1.2.7.1). Catalysed by pyruvate-ferredoxin/flavodoxin oxidoreductase: KATP_24480. Alternatively: Pyruvate + CoA + Oxidized flavodoxin <=> Acetyl-CoA + CO2 + Reduced flavodoxin (R10866, EC 1.2.8.1). Catalysed by pyruvate-ferredoxin/flavodoxin oxidoreductase: KATP_24480.
Step 4: Enzyme N6-(dihydrolipoyl)lysine <=> Enzyme N6-(lipoyl)lysine. Enzyme N6-(dihydrolipoyl)lysine + NAD+ <=> Enzyme N6-(lipoyl)lysine + NADH + H+ (R07618, EC 1.8.1.4). Catalysed by dihydrolipoyl dehydrogenase: lpdA.

Further reactions:
- alpha-D-Glucose <=> beta-D-Glucose (R01602, EC 5.1.3.3). Catalysed by aldose 1-epimerase: galM (KATP_31510).
- beta-D-Glucose => beta-D-Glucose 6-phosphate. ATP + beta-D-Glucose <=> ADP + beta-D-Glucose 6-phosphate (R01600, EC 2.7.1.2). Catalysed by glucokinase: glk.
- alpha-D-Glucose 6-phosphate <=> beta-D-Glucose 6-phosphate (R02739, EC 5.1.3.15, 5.3.1.9). Catalysed by glucose-6-phosphate 1-epimerase: KATP_26860; glucose-6-phosphate isomerase: pgi.
- alpha-D-Glucose 6-phosphate <=> beta-D-Fructose 6-phosphate (R02740, EC 5.3.1.9). Catalysed by glucose-6-phosphate isomerase: pgi.
- Pyruvate <=> Phosphoenolpyruvate. ATP + Pyruvate + H2O <=> AMP + Phosphoenolpyruvate + Orthophosphate (R00199, EC 2.7.9.2). Catalysed by pyruvate, water dikinase: pps (KATP_19810).
- Acetate => Acetyl-CoA. ATP + Acetate + CoA <=> AMP + Diphosphate + Acetyl-CoA (R00235, EC 6.2.1.1). Catalysed by acetyl-CoA synthetase: acs (KATP_41950).
- Acetaldehyde <=> Acetate. Acetaldehyde + NAD+ + H2O <=> Acetate + NADH + H+ (R00710, EC 1.2.1.3). Catalysed by aldehyde dehydrogenase (NAD+): KATP_13710.
- (S)-Lactate <=> Pyruvate. (S)-Lactate + NAD+ <=> Pyruvate + NADH + H+ (R00703, EC 1.1.1.27). Catalysed by L-lactate dehydrogenase: ldh2 (KATP_23000).
- Ethanol <=> Acetaldehyde. Ethanol + NADP+ <=> Acetaldehyde + NADPH + H+ (R00746, EC 1.1.1.2). Catalysed by alcohol/geraniol dehydrogenase (NADP+): KATP_40060; alcohol dehydrogenase (NADP+): KATP_22520, KATP_26950.
- Ethanol <=> Acetaldehyde. Ethanol + NAD+ <=> Acetaldehyde + NADH + H+ (R00754, EC 1.1.1.1). Catalysed by S-(hydroxymethyl)glutathione dehydrogenase / alcohol dehydrogenase: KATP_20430, KATP_49630; acetaldehyde dehydrogenase / alcohol dehydrogenase: KATP_18750; alcohol dehydrogenase, propanol-preferring: KATP_22490; alcohol dehydrogenase: KATP_01640, KATP_44520.
- D-Glucose 1-phosphate => alpha-D-Glucose. D-Glucose 1-phosphate + H2O <=> alpha-D-Glucose + Orthophosphate (R00947, EC 3.1.3.10). Catalysed by glucose-1-phosphatase: KATP_09290; glucose-1-phosphatase: KATP_44740.
- D-Glucose 1-phosphate <=> alpha-D-Glucose 6-phosphate (R00959, EC 5.4.2.2). Catalysed by phosphoglucomutase: KATP_31950, KATP_47080.
- D-Glucose => alpha-D-Glucose 6-phosphate. Protein N(pi)-phospho-L-histidine + D-Glucose <=> Protein histidine + alpha-D-Glucose 6-phosphate (R02738, EC 2.7.1.199). Catalysed by sugar PTS system EIIA component: crr (KATP_12320); glucose PTS system EIICB or EIICBA component: KATP_27690; maltose/glucose PTS system EIICB component: KATP_05560, KATP_23340; glucose PTS system EIICBA or EIICB component: KATP_44160.
- Salicin => Salicin 6-phosphate. Protein N(pi)-phospho-L-histidine + Salicin <=> Protein histidine + Salicin 6-phosphate (R04394, EC 2.7.1.-). Catalysed by beta-glucoside (arbutin/salicin/cellobiose) PTS system EIICB component: KATP_09910; sugar PTS system EIIA component: crr.
- Salicin 6-phosphate => beta-D-Glucose 6-phosphate. Salicin 6-phosphate + H2O <=> Salicyl alcohol + beta-D-Glucose 6-phosphate (R05134, EC 3.2.1.86). Catalysed by 6-phospho-beta-glucosidase: KATP_25790, KATP_38410; 6-phospho-beta-glucosidase: KATP_00260, KATP_07920, KATP_08530, KATP_09900, KATP_11840, KATP_15190, KATP_23650, KATP_27000, KATP_30940.
- Arbutin => Arbutin 6-phosphate. Protein N(pi)-phospho-L-histidine + Arbutin <=> Protein histidine + Arbutin 6-phosphate (R05132, EC 2.7.1.-). Catalysed by beta-glucoside (arbutin/salicin/cellobiose) PTS system EIICB component: KATP_09910; sugar PTS system EIIA component: crr.
- Arbutin 6-phosphate => beta-D-Glucose 6-phosphate. Arbutin 6-phosphate + H2O <=> Hydroquinone + beta-D-Glucose 6-phosphate (R05133, EC 3.2.1.86). Catalysed by 6-phospho-beta-glucosidase: KATP_25790, KATP_38410; 6-phospho-beta-glucosidase: KATP_00260, KATP_07920, KATP_08530, KATP_09900, KATP_11840, KATP_15190, KATP_23650, KATP_27000, KATP_30940.

Modules complete in this genome:
- Glycolysis, core module involving three-carbon compounds (M00002)
- Gluconeogenesis, oxaloacetate => fructose-6P (M00003)
- Glycolysis (Embden-Meyerhof pathway), glucose => pyruvate (M00001)
- Pyruvate oxidation, pyruvate => acetyl-CoA (M00307)
